Triacylglycerol biosynthesis in Aeromonas salmonicida subsp. pectinolytica 34mel

Class: Glycerolipid metabolism. Proteins placed by automatic annotation (unreviewed entries).

Member: diacylglycerol O-acyltransferase (EC 2.3.1.20). Genes: Asalp_25140 (T0PM53)
  an acyl-CoA + a 1,2-diacyl-sn-glycerol = a triacyl-sn-glycerol + CoA [RHEA:10868]
